Organism: Homo sapiens

Predicted complexes listed under this subunit:
- ZNF75A, [this subunit], C1QTNF1 [hu.MAP3]

Subunit: C1QTNF6